EMBL GEMs Rickettsia rhipicephali str 3 7 female6 CWPP: Galactose metabolism
Organism: Rickettsia rhipicephali str 3 7 female6 CWPP
3 reactions.
The model file names no subsystems; reactions are grouped by the subsystem or pathway that their identifiers have in BiGG, VMH, KEGG or MetaCyc, so a group may be only a fragment of its pathway.

- Alpha-D-Galactose 1-phosphate + H+ + UTP <=> Diphosphate + UDPgalactose in the cytosol. Galactose 1 phosphate uridylyltransferase (EC 2.7.7.64), no gene assigned.
- H2O + Tryptophanyl-beta-D-glucuronide => D-Glucuronate + H+ + L-Tryptophan in the cytosol. Beta-glucuronidase (tryptophanyl), no gene assigned.
- L-Tryptophan + UDP-D-glucuronate <=> UDP + Tryptophanyl-beta-D-glucuronide in the cytosol. Glucuronosyltransferase (tryptophanyl), no gene assigned.